Organism: Corynebacterium pelargi. Proteins placed by automatic annotation (unreviewed entries).

Sub-pathway: L-homocysteine from S-adenosyl-L-homocysteine
Step 1 of 1: adenosylhomocysteinase (EC 3.13.2.1). Genes: ahcY (CPELA_08375, A0A410WAG3)
  S-adenosyl-L-homocysteine + H2O = L-homocysteine + adenosine [RHEA:21708]

Pathway: L-homocysteine biosynthesis (amino-acid biosynthesis) in Corynebacterium pelargi.
